Organism: Musa acuminata
Source: MapMan bin assignment (PLAZA 5.0)

Genes assigned to this bin (25):
Ma06_g38870, Ma04_g25730, Ma04_g03710, Ma07_g29010, Ma06_g23330, Ma09_g10760, Ma02_g12570, Ma07_g06670, Ma08_g01350, Ma10_g04690, Ma02_g15970, Ma08_g28040, Ma04_g30290, Ma11_g24350, Ma09_g12710, Ma09_g25000, Ma04_g36380, Ma11_g24120, Ma05_g28920, Ma09_g02780, Ma03_g06400, Ma11_g10400, Ma08_g03700, Ma11_g09140, Ma03_g06380

MapMan bin: Solute transport > carrier-mediated transport > MFS superfamily > SP family > monosaccharide transporter (STP)
Identifier: 24.2.2.1.6
Parent bin: Solute transport > carrier-mediated transport > MFS superfamily > SP family
